L-arabinan degradation in Novosphingobium lindaniclasticum LE124

Class: Glycan metabolism. Proteins placed by automatic annotation (unreviewed entries).

Other members. Genes: L284_06750 (T0J7H3)
